S-adenosylmethioninamine biosynthesis in Oceanites oceanicus

Class: Amine and polyamine biosynthesis. Proteins placed by automatic annotation (unreviewed entries).

Sub-pathway: S-adenosylmethioninamine from S-adenosyl-L-methionine
Step 1 of 1: adenosylmethionine decarboxylase (EC 4.1.1.50). Genes: Amd1 (OCEOCE_R08761, A0A7K8UL92)
  S-adenosyl-L-methionine + H(+) = S-adenosyl 3-(methylsulfanyl)propylamine + CO2 [RHEA:15981]
